GDP-L-fucose biosynthesis via de novo pathway in Polynucleobacter kasalickyi

Class: Nucleotide-sugar biosynthesis. Proteins placed by automatic annotation (unreviewed entries).

Sub-pathway: GDP-L-fucose from GDP-alpha-D-mannose
Step 2 of 2: GDP-L-fucose synthase (EC 1.1.1.271). Genes: fcl (SAMN06296008_1015, A0A1W1Y2M4)
  GDP-beta-L-fucose + NADP(+) = GDP-4-dehydro-alpha-D-rhamnose + NADPH + H(+) [RHEA:18885]
